CMP-3-deoxy-D-manno-octulosonate biosynthesis in Pseudomonas putida

Class: Nucleotide-sugar biosynthesis. Proteins placed by automatic annotation (unreviewed entries).

Sub-pathway: CMP-3-deoxy-D-manno-octulosonate from 3-deoxy-D-manno-octulosonate and CTP
Step 1 of 1: 3-deoxy-manno-octulosonate cytidylyltransferase (EC 2.7.7.38). Genes: kdsB (KF715C_ch16070, A0A1L7N9P7)
  3-deoxy-alpha-D-manno-oct-2-ulosonate + CTP = CMP-3-deoxy-beta-D-manno-octulosonate + diphosphate [RHEA:23448]
